Sec pathway in Francisella tularensis sub tularensis SCHU S4

Genome GCF_000008985.1 (Gammaproteobacteria); 8 of 9 orthologous groups present.

- SecA, Preprotein translocase subunit SecA (COG0653): FTT_RS03990 (WP_011242256.1, 906 aa)
- SecB, Preprotein translocase subunit SecB (COG1952): FTT_RS07900 (WP_003014455.1, 147 aa), FTT_RS09250 (WP_003013731.1, 149 aa)
- SecE, Preprotein translocase subunit SecE (COG0690): FTT_RS00735 (WP_003028675.1, 156 aa)
- SecG, Protein translocase subunit SecG (COG1314): FTT_RS00415 (WP_003019801.1, 117 aa)
- SecY, Preprotein translocase subunit SecY (COG0201): FTT_RS01780 (WP_003014369.1, 441 aa)
- Srp, Signal recognition particle GTPase Srp/Ffh (COG0541): FTT_RS04995 (WP_003021039.1, 458 aa)
- FtsY, Signal recognition particle GTPase FtsY (COG0552): FTT_RS00620 (WP_003024750.1, 331 aa)
- YidC, Membrane protein insertase Oxa1/YidC/SpoIIIJ (COG0706): FTT_RS01210 (WP_003021785.1, 551 aa)
Not found in this genome: Oxa1 (COG1422)
